Protein translocation > nucleus > nucleocytoplasmic transport > nuclear pore complex (NPC) > linker subcomplex > scaffold nucleoporin (NUP93)
Brachypodium distachyon, MapMan bin assignment (PLAZA 5.0)

Identifier: 23.5.1.1.3.1
Parent bin: Protein translocation > nucleus > nucleocytoplasmic transport > nuclear pore complex (NPC) > linker subcomplex

Genes assigned to this bin (1):
- LOC100836281 (nuclear pore complex protein NUP93A)
